Organism: Gottfriedia solisilvae. Proteins placed by automatic annotation (unreviewed entries).

Sub-pathway: FMN from riboflavin (ATP route)
Step 1 of 1: riboflavin kinase (EC 2.7.1.26); FAD synthase (EC 2.7.7.2). Genes: GCM10007380_21440 (A0A8J3AIM5)
  riboflavin + ATP = FMN + ADP + H(+) [RHEA:14357]
  FMN + ATP + H(+) = FAD + diphosphate [RHEA:17237]

Pathway: FMN biosynthesis (cofactor biosynthesis) in Gottfriedia solisilvae.
